L-isoleucine biosynthesis in Massilia arenae

Class: Amino-acid biosynthesis. Proteins placed by automatic annotation (unreviewed entries).

Sub-pathway: 2-oxobutanoate from L-threonine
Step 1 of 1: threonine ammonia-lyase (EC 4.3.1.19). Genes: ilvA (FVD38_25215, A0A5C7FLH3)
  L-threonine = 2-oxobutanoate + NH4(+) [RHEA:22108]

Sub-pathway: L-isoleucine from 2-oxobutanoate
Step 1 of 4: acetolactate synthase (EC 2.2.1.6). Genes: ilvB (FVD38_06850, A0A5C7FXB4), ilvN (FVD38_00865, A0A5C7G8D5), FVD38_00860 (A0A5C7G8E3)
  2 pyruvate + H(+) = (2S)-2-acetolactate + CO2 [RHEA:25249]
Step 2 of 4: ketol-acid reductoisomerase (NADP(+)) (EC 1.1.1.86); ketol-acid reductoisomerase [NAD(P)(+)] (EC 1.1.1.383). Genes: ilvC (FVD38_00870, A0A5C7G899)
  (2R)-2,3-dihydroxy-3-methylbutanoate + NADP(+) = (2S)-2-acetolactate + NADPH + H(+) [RHEA:22068]
  (2R,3R)-2,3-dihydroxy-3-methylpentanoate + NADP(+) = (S)-2-ethyl-2-hydroxy-3-oxobutanoate + NADPH + H(+) [RHEA:13493]
Step 3 of 4: dihydroxy-acid dehydratase (EC 4.2.1.9). Genes: ilvD (FVD38_11080, A0A5C7G3V5)
  (2R,3R)-2,3-dihydroxy-3-methylpentanoate = (S)-3-methyl-2-oxopentanoate + H2O [RHEA:27694]
  (2R)-2,3-dihydroxy-3-methylbutanoate = 3-methyl-2-oxobutanoate + H2O [RHEA:24809]
